Vitamins and Cofactor Biosynthesis in Olleya marilimosa CAM030
Subsystem of EMBL GEMs Olleya marilimosa CAM030, a genome-scale metabolic model of Olleya marilimosa CAM030. It holds 6 reactions and 4 genes.
The model file names no subsystems; reactions are grouped by the subsystem or pathway that their identifiers have in BiGG, VMH, KEGG or MetaCyc, so a group may be only a fragment of its pathway.

reaction | equation | compartment | EC | gene rule | PMID
Acyl Carrier Protein Synthase | CoA + H2O → 2 H+ + Pantetheine 4'-phosphate + Adenosine 3',5'-bisphosphate | cytosol | 3.6.1.- | M890_RS0100835 | -
Oxygen Independent coproporphyrinogen-III oxidase | 2 S-Adenosyl-L-methionine + Coproporphyrinogen III + 2 NADPH + 2 Ferredoxin (oxidized form 4:2) → 2 CO2 + 2 5'-Deoxyadenosine + 2 H+ + 2 L-Methionine + 2 NADP+ + Protoporphyrinogen IX + 2 Ferredoxin (reduced form 4:2) | cytosol | - | hemW | -
Hydroxymethylpyrimidine kinase (CTP) | 4-Amino-5-hydroxymethyl-2-methylpyrimidine + CTP → 4-Amino-2-methyl-5-phosphomethylpyrimidine + CDP + H+ | cytosol | - | thiD | -
Hydroxymethylpyrimidine kinase (UTP) | 4-Amino-5-hydroxymethyl-2-methylpyrimidine + UTP → 4-Amino-2-methyl-5-phosphomethylpyrimidine + H+ + UDP | cytosol | - | thiD | -
Hydroxymethylpyrimidine kinase (GTP) | 4-Amino-5-hydroxymethyl-2-methylpyrimidine + GTP → 4-Amino-2-methyl-5-phosphomethylpyrimidine + GDP + H+ | cytosol | - | thiD | -
Phosphopantothenate-cysteine ligase | D-4'-Phosphopantothenate + CTP + L-Cysteine → N-((R)-4-Phosphopantothenoyl)-L-cysteine + CDP + H+ + Phosphate | cytosol | 6.3.2.5 | coaBC | -